A KEGG organism pathway
Organism: Trichomycterus rosablanca (Eukaryotes > Animals > Fishes > Siluriformes)
Genes are placed on KEGG's reference pathway by orthology. The organism may not use every step.

Interactions and regulation (reference wiring, genes placed by orthology):
* csnk1e phosphorylates per2/134302173 [PER2].
* per2/134302173 [PER2] activates the complex of csnk1e + per2/134302173 [PER2].
* The complex of csnk1e + per2/134302173 [PER2] changes state to the complex of csnk1e + per2/134302173 [PER2].
* The complex of csnk1e + per2/134302173 [PER2] changes state to the complex of csnk1e + per2/134302173 [PER2].
* The complex of csnk1e + per2/134302173 [PER2] inhibits the complex of bmal1a + clocka/clockb.
* The complex of bmal1a + clocka/clockb induces expression of per2/134302173 [PER2] and dbpa group (dbpa, hlfa, dbpb, hlfb).
* dbpa group induces expression of clocka/clockb and bmal1a.
* The complex of lsm12b/lsm12a + atxn2/atxn2l indirectly activates per2/134302173 [PER2].

Genes:
* clocka (134319988): circadian locomoter output cycles kaput protein [K02223; EC 2.3.1.48]
* clockb (134326341): circadian locomoter output cycles kaput protein [K02223; EC 2.3.1.48]
* bmal1a (134319096): aryl hydrocarbon receptor nuclear translocator-like protein 1 [K02296]
* 134302173: period circadian protein 2 [K02633]
* per2 (134302685): period circadian protein 2 [K02633]
* gsk3ba (134324489): glycogen synthase kinase-3 beta isoform X1 [K03083; EC 2.7.11.26]
* gsk3bb (134328268): glycogen synthase kinase 3 beta, genome duplicate b [K03083; EC 2.7.11.26]
* csnk1e (134321402): casein kinase I [K08960; EC 2.7.11.1]
* dbpa (134304647): hepatic leukemia factor [K09057]
* hlfa (134309245): hepatic leukemia factor [K09057]
* dbpb (134310829): hepatic leukemia factor [K09057]
* hlfb (134321856): hepatic leukemia factor [K09057]
* atxn2 (134335285): ataxin-2 [K23625]
* atxn2l (134336091): ataxin-2 [K23625]
* lsm12b (134321769): protein LSM12 [K23643]
* lsm12a (134333822): protein LSM12 [K23643]

Name of this pathway: Circadian rhythm - fly - Trichomycterus rosablanca
KEGG pathway trn04711
Class: Organismal Systems > Environmental adaptation

Circadian rhythm is an internal biological clock, which enables to sustain an approximately 24-hour rhythm in the absence of environmental cues. In the fruit fly Drosophila melanogaster, seven genes that contribute to the central clock function are known: period (per), timeless (tim), Clock (Clk), cycle (cyc), vrille (vri), double-time (dbt), and shaggy (sgg). The core of the circadian clock consists of molecular feedback loops where per and tim gene products (PER and TIM proteins) eventually turn off their own transcription. The CLK/CYC heterodimer activates transcription of per and tim genes, while the PER and TIM repressor proteins accumulate in the cytoplasm. After nuclear entry of PER and TIM, transcription is inhibited by direct binding of the PER/TIM heterodimer to the CLK/CYC heterodimer. This shutoff lasts until the PER and TIM proteins are degraded allowing a new round of transcription to occur.
